16S rRNA modification in Fundicoccus culcitae DM20194951

Genome GCF_024661895.1 (Bacilli); 11 of 16 orthologous groups present.

- RsmA, 16S rRNA A1518 and A1519 N6-dimethyltransferase RsmA/KsgA/DIM1 (COG0030; EC 2.1.1.182): NRE15_RS08125 (WP_313792393.1, 290 aa)
- RsmB, 16S rRNA C967 or C1407 C5-methylase, RsmB/RsmF family (COG0144; EC 2.1.1.176): NRE15_RS14540 (WP_313793583.1, 458 aa)
- RsmC, 16S rRNA G1207 or 23S rRNA G1835 methylase RsmC/RlmG (COG2813; EC 2.1.1.172;EC 2.1.1.174): NRE15_RS08815 (WP_313792516.1, 205 aa)
- RsmD, 16S rRNA G966 N2-methylase RsmD (COG0742; EC 2.1.1.171): NRE15_RS01050 (WP_313793791.1, 185 aa)
- RsmE, 16S rRNA U1498 N3-methylase RsmE (COG1385; EC 2.1.1.193): NRE15_RS01380 (WP_313793831.1, 254 aa)
- RsmG, 16S rRNA G527 N7-methylase RsmG (COG0357; EC 2.1.1.170): NRE15_RS09200 (WP_313792589.1, 239 aa)
- RmsH, 16S rRNA C1402 N4-methylase RsmH (COG0275; EC 2.1.1.199): NRE15_RS01665 (WP_313793887.1, 190 aa), NRE15_RS14115 (WP_313793502.1, 316 aa)
- RsmI, 16S rRNA C1402 (ribose-2'-O) methylase RsmI (COG0313; EC 2.1.1.198): NRE15_RS09540 (WP_313792649.1, 289 aa)
- RimM, 16S rRNA maturation factor RimM (COG0806): NRE15_RS00085 (WP_313793608.1, 175 aa)
- RsuA, 16S rRNA U516 or 23S rRNA U2605 pseudouridylate synthase RsuA (COG1187; EC 5.4.99.19): NRE15_RS01685 (WP_313793891.1, 239 aa), NRE15_RS02515 (WP_313794045.1, 240 aa)
- YbeY, 16S rRNA maturation RNase YbeY (COG0319): NRE15_RS01520 (WP_313793859.1, 163 aa)
Not found in this genome: IMP4 (COG2136), Nop10 (COG2260), Tsr3 (COG2042), GAR1 (COG3277), RlmE (COG0293)
